# Glycine, serine and threonine metabolism - Liquorilactobacillus nagelii
KEGG pathway lng00260
Organism: Liquorilactobacillus nagelii (Prokaryotes > Bacteria > Bacilli > Liquorilactobacillus)
Projected from a reference pathway through KEGG orthologs, so not all of it need apply to this organism.
Class: Metabolism > Amino acid metabolism

Serine is derived from 3-phospho-D-glycerate, an intermediate of glycolysis, and glycine is derived from serine. Threonine is an essential amino acid, which animals cannot synthesize. In bacteria and plants, threonine is derived from aspartate.

## Threonine biosynthesis, aspartate => homoserine => threonine (module M00018, complete in this genome)
1. L-Aspartate => 4-Phospho-L-aspartate. ATP + L-Aspartate <=> ADP + 4-Phospho-L-aspartate (R00480, EC 2.7.2.4). Catalysed by aspartate kinase: BSQ50_07140.
2. 4-Phospho-L-aspartate => L-Aspartate 4-semialdehyde. L-Aspartate 4-semialdehyde + Orthophosphate + NADP+ <=> 4-Phospho-L-aspartate + NADPH + H+ (R02291, EC 1.2.1.11). Catalysed by aspartate-semialdehyde dehydrogenase: BSQ50_03395.
3. L-Aspartate 4-semialdehyde <=> L-Homoserine. L-Homoserine + NAD+ <=> L-Aspartate 4-semialdehyde + NADH + H+ (R01773, EC 1.1.1.3). Catalysed by homoserine dehydrogenase: BSQ50_00325. Alternatively: L-Homoserine + NADP+ <=> L-Aspartate 4-semialdehyde + NADPH + H+ (R01775, EC 1.1.1.3). Catalysed by homoserine dehydrogenase: BSQ50_00325.
4. L-Homoserine => O-Phospho-L-homoserine. ATP + L-Homoserine <=> ADP + O-Phospho-L-homoserine (R01771, EC 2.7.1.39). Catalysed by homoserine kinase: BSQ50_00330.
5. O-Phospho-L-homoserine => L-Threonine. O-Phospho-L-homoserine + H2O <=> L-Threonine + Orthophosphate (R01466, EC 4.2.3.1). Catalysed by threonine synthase: BSQ50_00320.

## Serine biosynthesis, glycerate-3P => serine (module M00020, partly present)
1. 3-Phospho-D-glycerate <=> 3-Phosphonooxypyruvate. 3-Phospho-D-glycerate + NAD+ <=> 3-Phosphonooxypyruvate + NADH + H+ (R01513, EC 1.1.1.95). Catalysed by D-3-phosphoglycerate dehydrogenase / 2-oxoglutarate reductase: BSQ50_10655, BSQ50_11225.
2. 3-Phosphonooxypyruvate <=> O-Phospho-L-serine. O-Phospho-L-serine + 2-Oxoglutarate <=> 3-Phosphonooxypyruvate + L-Glutamate (R04173, EC 2.6.1.52). Catalysed by phosphoserine aminotransferase: BSQ50_11230.
3. O-Phospho-L-serine => L-Serine. Reaction R00582. No gene is listed for this step.

## Further reactions
* Glycine <=> L-Serine. 5,10-Methylenetetrahydrofolate + Glycine + H2O <=> Tetrahydrofolate + L-Serine (R00945, EC 2.1.2.1). Catalysed by glycine hydroxymethyltransferase: glyA (BSQ50_03465).
* L-Serine => Pyruvate. L-Serine <=> Pyruvate + Ammonia (R00220, EC 4.3.1.17). Catalysed by L-serine dehydratase: BSQ50_04000, BSQ50_04005, BSQ50_05470, BSQ50_05475.
* Dihydrolipoylprotein => Lipoylprotein. Dihydrolipoylprotein + NAD+ <=> Lipoylprotein + NADH + H+ (R03815, EC 1.8.1.4). Catalysed by dihydrolipoyl dehydrogenase: BSQ50_00260.
* L-Serine => L-Tryptophan. L-Serine + Indoleglycerol phosphate <=> L-Tryptophan + D-Glyceraldehyde 3-phosphate + H2O (R02722, EC 4.2.1.20). Catalysed by tryptophan synthase beta chain: BSQ50_03725.
* D-Glycerate <=> Hydroxypyruvate. D-Glycerate + NAD+ <=> Hydroxypyruvate + NADH + H+ (R01388, EC 1.1.1.29). Catalysed by glycerate dehydrogenase: BSQ50_10130.
* D-Glycerate => 2-Phospho-D-glycerate. D-Glycerate + ATP <=> 2-Phospho-D-glycerate + ADP (R08572, EC 2.7.1.165). Catalysed by glycerate 2-kinase: BSQ50_03455.
* 2-Phospho-D-glycerate <=> 3-Phospho-D-glycerate (R01518, EC 5.4.2.11). Catalysed by 2,3-bisphosphoglycerate-dependent phosphoglycerate mutase: BSQ50_02110, gpmA (BSQ50_09155).

## Modules complete in this genome
* Threonine biosynthesis, aspartate => homoserine => threonine (M00018)
